Pathway: Lysine degradation - Mesorhizobium opportunistum
KEGG pathway mop00310
Organism: Mesorhizobium opportunistum (Prokaryotes > Bacteria > Alphaproteobacteria > Mesorhizobium)
Genes are placed on KEGG's reference pathway by orthology. The organism may not use every step.
Class: Metabolism > Amino acid metabolism

[Reactions]
- 5-Oxopentanoate <=> Glutarate. 5-Oxopentanoate + NAD+ + H2O <=> Glutarate + NADH + H+ (R02401, EC 1.2.1.20). Catalysed by succinate-semialdehyde dehydrogenase / glutarate-semialdehyde dehydrogenase: Mesop_2912, Mesop_6246, Mesop_6264, Mesop_3909.
- Glutarate => Glutaryl-CoA. Glutarate + Succinyl-CoA <=> Glutaryl-CoA + Succinate (R13035, EC 2.8.3.-). Catalysed by glutaryl-CoA transferase: Mesop_3493.
- Glutaryl-CoA => Crotonoyl-CoA. Glutaryl-CoA + Electron-transferring flavoprotein <=> Crotonoyl-CoA + Reduced electron-transferring flavoprotein + CO2 (R02488, EC 1.3.8.6). Catalysed by glutaryl-CoA dehydrogenase: Mesop_2038.
- Crotonoyl-CoA => (S)-3-Hydroxybutanoyl-CoA. (S)-3-Hydroxybutanoyl-CoA <=> Crotonoyl-CoA + H2O (R03026, EC 4.2.1.17). Catalysed by enoyl-CoA hydratase: Mesop_6684; 3-hydroxyacyl-CoA dehydrogenase / enoyl-CoA hydratase / 3-hydroxybutyryl-CoA epimerase: Mesop_6649.
- (S)-3-Hydroxybutanoyl-CoA <=> Acetoacetyl-CoA. (S)-3-Hydroxybutanoyl-CoA + NAD+ <=> Acetoacetyl-CoA + NADH + H+ (R01975, EC 1.1.1.35). Catalysed by 3-hydroxyacyl-CoA dehydrogenase / enoyl-CoA hydratase / 3-hydroxybutyryl-CoA epimerase: Mesop_6649.
- Acetoacetyl-CoA => Acetyl-CoA. 2 Acetyl-CoA <=> CoA + Acetoacetyl-CoA (R00238, EC 2.3.1.9). Catalysed by acetyl-CoA C-acetyltransferase: Mesop_1352, Mesop_5429, Mesop_6650.
- L-Lysine <=> D-Lysine (R00460, EC 5.1.1.10). Catalysed by amino-acid racemase: Mesop_1205.
- Delta1-Piperideine-2-carboxylate => L-Pipecolate. L-Pipecolate + NADP+ <=> Delta1-Piperideine-2-carboxylate + NADPH + H+ (R02203, EC 1.5.1.21). Catalysed by delta1-piperideine-2-carboxylate reductase: Mesop_2813.
- L-2-Aminoadipate 6-semialdehyde <=> L-2-Aminoadipate (R13037). Catalysed by L-aminoadipate-semialdehyde dehydrogenase: Mesop_2046.
- [Dihydrolipoyllysine-residue succinyltransferase] S-glutaryldihydrolipoyllysine => Glutaryl-CoA. Glutaryl-CoA + Enzyme N6-(dihydrolipoyl)lysine <=> CoA + [Dihydrolipoyllysine-residue succinyltransferase] S-glutaryldihydrolipoyllysine (R02571, EC 2.3.1.61). Catalysed by 2-oxoglutarate dehydrogenase E2 component (dihydrolipoamide succinyltransferase): Mesop_1031.
- Enzyme N6-(dihydrolipoyl)lysine => Enzyme N6-(lipoyl)lysine. Enzyme N6-(dihydrolipoyl)lysine + NAD+ <=> Enzyme N6-(lipoyl)lysine + NADH + H+ (R07618, EC 1.8.1.4). Catalysed by dihydrolipoyl dehydrogenase: Mesop_0914, Mesop_1035, Mesop_4541.
- 5-Aminopentanal => 5-Aminopentanoate. 5-Aminopentanal + NAD+ + H2O <=> 5-Aminopentanoate + NADH + H+ (R12215, EC 1.2.1.19). Catalysed by aminobutyraldehyde dehydrogenase: Mesop_0149.
- L-Lysine <=> (3S)-3,6-Diaminohexanoate (R00461, EC 5.4.3.2). Catalysed by lysine 2,3-aminomutase: Mesop_3226.
- D-Lysine <=> 6-Amino-2-oxohexanoate. D-Lysine + 2-Oxo acid <=> 6-Amino-2-oxohexanoate + D-Amino acid (R02851, EC 2.6.1.21). Catalysed by D-alanine transaminase: Mesop_4530.
- 4-Trimethylammoniobutanal => 4-Trimethylammoniobutanoate. 4-Trimethylammoniobutanal + NAD+ + H2O <=> 4-Trimethylammoniobutanoate + NADH + H+ (R03283, EC 1.2.1.3). Catalysed by aldehyde dehydrogenase (NAD+): Mesop_0717, Mesop_3113, Mesop_2914, Mesop_6015, Mesop_6340.
